Oxidative Phosphorylation in Rugamonas rubra ATCC 43154
Subsystem of EMBL GEMs Rugamonas rubra ATCC 43154, a genome-scale metabolic model of Rugamonas rubra ATCC 43154. It holds 30 reactions and 48 genes.
The model file names no subsystems; reactions are grouped by the subsystem or pathway that their identifiers have in BiGG, VMH, KEGG or MetaCyc, so a group may be only a fragment of its pathway.

1. Calcium transport via ABC system, EC 3.6.3.8
   ATP [cytosol] + H2O [cytosol] + Calcium [extracellular space] → ADP [cytosol] + Calcium [cytosol] + H+ [cytosol] + Phosphate [cytosol]
   Genes: WP_093388966.1

2. Cytochrome oxidase bd (ubiquinol-8: 2 protons)
   2 H+ [cytosol] + 0.5 O2 [cytosol] + Ubiquinol-8 [cytosol] → H2O [cytosol] + Ubiquinone-8 [cytosol] + 2 H+ [extracellular space]
   Genes: WP_093388468.1 and WP_093388514.1

3. Cytochrome oxidase bd (ubiquinol-8: 2 protons) (periplasm)
   2 H+ [cytosol] + 0.5 O2 [cytosol] + Ubiquinol-8 [cytosol] → H2O [cytosol] + Ubiquinone-8 [cytosol] + 2 H+ [periplasm]
   Genes: WP_093388468.1 and WP_093388514.1

4. Cytochrome oxidase bo3 (ubiquinol-8: 4 protons) (periplasm)
   4 H+ [cytosol] + 0.5 O2 [cytosol] + Ubiquinol-8 [cytosol] → H2O [cytosol] + Ubiquinone-8 [cytosol] + 4 H+ [periplasm]
   Genes: WP_093390727.1 and WP_093390728.1 and WP_093390729.1 and WP_093390741.1

5. Glycerol-3-phosphate dehydrogenase (ubiquinone-8)
   Glycerol 3-phosphate + Ubiquinone-8 → Dihydroxyacetone phosphate + Ubiquinol-8  (cytosol)
   Genes: WP_093387193.1 or WP_093388809.1

6. Glucose dehydrogenase (ubiquinone-8 as acceptor) (periplasm)
   Ubiquinone-8 [cytosol] + D-Glucose [periplasm] + H2O [periplasm] → Ubiquinol-8 [cytosol] + D-Gluconate [periplasm] + H+ [periplasm]
   Genes: WP_093389002.1

7. L-Lactate dehydrogenase (ubiquinone), EC 1.1.2.3
   L-Lactate + Ubiquinone-8 → Pyruvate + Ubiquinol-8  (cytosol)
   Genes: WP_093389773.1 or (WP_093382779.1 and WP_093382782.1 and WP_093382785.1)

8. NADH dehydrogenase (ubiquinone-8 )
   H+ + NADH + Ubiquinone-8 → NAD+ + Ubiquinol-8  (cytosol)
   Genes: WP_093387437.1

9. NADPH Quinone Reductase (Ubiquinone-8)
   H+ + NADPH + Ubiquinone-8 → NADP+ + Ubiquinol-8  (cytosol)
   Genes: WP_093383119.1

10. NAD transhydrogenase, EC 1.6.1.3
   NAD+ + NADPH → NADH + NADP+  (cytosol)
   Genes: (WP_093389066.1 and WP_093389163.1) or (WP_093389067.1 and WP_093389163.1)

11. Nitrate reductase (Ubiquinol-8)
   2 H+ [cytosol] + Nitrate [cytosol] + Ubiquinol-8 [cytosol] → H2O [cytosol] + Nitrite [cytosol] + Ubiquinone-8 [cytosol] + 2 H+ [extracellular space]
   Genes: WP_093390364.1 and WP_093390365.1 and WP_093390366.1 and WP_093390426.1

12. Nitrite Reductase (NADH), EC 1.7.1.4
   5 H+ + 3 NADH + Nitrite → 2 H2O + 3 NAD+ + Ammonium  (cytosol)
   Genes: WP_093391015.1 and WP_093391016.1

13. Nitrate reductase (Ubiquinol-8) (periplasm)
   2 H+ [cytosol] + Nitrate [cytosol] + Ubiquinol-8 [cytosol] → H2O [cytosol] + Nitrite [cytosol] + Ubiquinone-8 [cytosol] + 2 H+ [periplasm]
   Genes: WP_093390364.1 and WP_093390365.1 and WP_093390366.1 and WP_093390426.1

14. QRr
   H+ + NADPH + Ubiquinone → NADP+ + Ubiquinol  (cytosol)
   Genes: WP_093389559.1

15. Succinate dehydrogenase (irreversible)
   Ubiquinone-8 + Succinate → Fumarate + Ubiquinol-8  (cytosol)
   Genes: WP_093388029.1 and WP_093388031.1 and WP_093388032.1 and WP_093388033.1

16. NAD(P) transhydrogenase, EC 1.6.1.1
   NADH [cytosol] + NADP+ [cytosol] + 2 H+ [extracellular space] → 2 H+ [cytosol] + NAD+ [cytosol] + NADPH [cytosol]
   Genes: WP_093389067.1 and WP_093389163.1

17. NAD(P) transhydrogenase (periplasm), EC 1.6.1.1
   NADH [cytosol] + NADP+ [cytosol] + 2 H+ [periplasm] → 2 H+ [cytosol] + NAD+ [cytosol] + NADPH [cytosol]
   Genes: (WP_093389066.1 and WP_093389163.1) or (WP_093389067.1 and WP_093389163.1)

18. Thioredoxin reductase (NADPH), EC 1.8.1.9
   H+ + NADPH + Oxidized thioredoxin → NADP+ + Reduced thioredoxin  (cytosol)
   Genes: WP_093384018.1 or WP_093387634.1 or WP_093390003.1 or WP_093390611.1 or WP_093390957.1 or (WP_093382153.1 and WP_093390957.1) or (WP_093384018.1 and WP_093390957.1)

19. CYO1b
   0.5 O2 + 2 Ferrocytochrome c C42H53FeN8O6S2 → H2O + 2 Ferricytochrome c  (cytosol)
   Genes: (WP_093388144.1 and WP_093388146.1 and WP_093388148.1 and WP_093388316.1) or (WP_093389185.1 and WP_093389186.1 and WP_093389187.1 and WP_093389188.1)

20. CYO1 KT
   2 H+ [cytosol] + Ubiquinol-8 [cytosol] + 2 Ferricytochrome c [cytosol] → Ubiquinone-8 [cytosol] + 2 H+ [periplasm] + 2 Ferrocytochrome c C42H53FeN8O6S2 [cytosol]
   Genes: WP_093385394.1 and WP_093385396.1 and WP_093385399.1

21. Cytochrome oxidase bd (menaquinol-8: 2 protons) (periplasm)
   2 H+ [cytosol] + Menaquinol 8 [cytosol] + 0.5 O2 [cytosol] → H2O [cytosol] + Menaquinone 8 [cytosol] + 2 H+ [periplasm]
   Genes: WP_093388468.1 and WP_093388514.1

22. Glycerol-3-phosphate dehydrogenase (menaquinone-8)
   Glycerol 3-phosphate + Menaquinone 8 → Dihydroxyacetone phosphate + Menaquinol 8  (cytosol)
   Genes: WP_093387193.1

23. Nitrate reductase (Menaquinol-8)
   2 H+ [cytosol] + Menaquinol 8 [cytosol] + Nitrate [cytosol] → H2O [cytosol] + Menaquinone 8 [cytosol] + Nitrite [cytosol] + 2 H+ [extracellular space]
   Genes: WP_093390364.1 and WP_093390365.1 and WP_093390366.1 and WP_093390426.1

24. L-Lactate dehydrogenase (menaquinone), EC 1.1.2.3
   L-Lactate + Menaquinone 8 → Menaquinol 8 + Pyruvate  (cytosol)
   Genes: WP_093389773.1 or (WP_093382779.1 and WP_093382782.1 and WP_093382785.1)

25. Nitrate reductase (Menaquinol-8) (periplasm)
   2 H+ [cytosol] + Menaquinol 8 [cytosol] + Nitrate [cytosol] → H2O [cytosol] + Menaquinone 8 [cytosol] + Nitrite [cytosol] + 2 H+ [periplasm]
   Genes: WP_093390364.1 and WP_093390365.1 and WP_093390366.1 and WP_093390426.1

26. NADH dehydrogenase (menaquinone-8 & 0 protons)
   H+ + Menaquinone 8 + NADH → Menaquinol 8 + NAD+  (cytosol)
   Genes: WP_093387437.1 or WP_093390126.1

27. NADPH Quinone Reductase (Menaquinone-8)
   H+ + Menaquinone 8 + NADPH → Menaquinol 8 + NADP+  (cytosol)
   Genes: WP_093390126.1

28. Dimethyl sulfoxide reductase (Demethylmenaquinol 8)
   2-Demethylmenaquinol 8 [cytosol] + Dimethyl sulfoxide [extracellular space] → 2-Demethylmenaquinone 8 [cytosol] + Dimethyl sulfide [extracellular space] + H2O [extracellular space]

29. Glycerol-3-phosphate dehydrogenase (demethylmenaquinone-8), EC 1.1.99.5
   2-Demethylmenaquinone 8 + Glycerol 3-phosphate → 2-Demethylmenaquinol 8 + Dihydroxyacetone phosphate  (cytosol)
   Genes: WP_093387193.1

30. NADH dehydrogenase (demethylmenaquinone-8 & 0 protons)
   2-Demethylmenaquinone 8 + H+ + NADH → 2-Demethylmenaquinol 8 + NAD+  (cytosol)
   Genes: WP_093387437.1